A KEGG organism pathway
Organism: Bacillus inaquosorum (Prokaryotes > Bacteria > Bacilli > Bacillus)
The steps and any description are KEGG's general ones. This genome's genes are matched to them by orthology.

Reactions:
* Propanoyl-CoA <=> Propenoyl-CoA. Electron-transferring flavoprotein + Propanoyl-CoA <=> Reduced electron-transferring flavoprotein + Propenoyl-CoA (R04432, EC 1.3.8.1). Catalysed by butyryl-CoA dehydrogenase: AN935_18815.
* 3-Oxopropanoate => Acetyl-CoA. 3-Oxopropanoate + CoA + NAD+ <=> Acetyl-CoA + CO2 + NADH + H+ (R00705, EC 1.2.1.18, 1.2.1.27). Catalysed by malonate-semialdehyde dehydrogenase (acetylating) / methylmalonate-semialdehyde dehydrogenase: AN935_20225.
* 3-Oxopropanoate => Acetyl-CoA. 3-Oxopropanoate + CoA + NADP+ <=> Acetyl-CoA + CO2 + NADPH + H+ (R00706, EC 1.2.1.18). Catalysed by malonate-semialdehyde dehydrogenase (acetylating) / methylmalonate-semialdehyde dehydrogenase: AN935_20225.
* beta-Alanine <=> 3-Oxopropanoate. beta-Alanine + 2-Oxoglutarate <=> 3-Oxopropanoate + L-Glutamate (R00908, EC 2.6.1.19). Catalysed by 4-aminobutyrate aminotransferase / (S)-3-amino-2-methylpropionate transaminase / 5-aminovalerate transaminase: AN935_02020.
* beta-Alanine => Pantothenate. ATP + (R)-Pantoate + beta-Alanine <=> AMP + Diphosphate + Pantothenate (R02473, EC 6.3.2.1). Catalysed by pantoate--beta-alanine ligase: AN935_10915.
* L-Aspartate => beta-Alanine. L-Aspartate <=> beta-Alanine + CO2 (R00489, EC 4.1.1.11). Catalysed by aspartate 1-decarboxylase: AN935_10910.
* 3-Aminopropanal => beta-Alanine. 3-Aminopropanal + NAD+ + H2O <=> beta-Alanine + NADH + H+ (R00904, EC 1.2.1.3). Catalysed by aldehyde dehydrogenase (NAD+): AN935_10235, AN935_19215, AN935_19665, AN935_20295.
* 4-Aminobutyraldehyde => 4-Aminobutanoate. 4-Aminobutyraldehyde + NAD+ + H2O <=> 4-Aminobutanoate + NADH + H+ (R02549, EC 1.2.1.3). Catalysed by aldehyde dehydrogenase (NAD+): AN935_10235, AN935_19215, AN935_19665, AN935_20295.

Name of this pathway: beta-Alanine metabolism - Bacillus inaquosorum
KEGG pathway biq00410
Class: Metabolism > Metabolism of other amino acids
